Pathway: Pentose and glucuronate interconversions - Phreatobacter aquaticus
KEGG pathway paqt00040
Organism: Phreatobacter aquaticus (Prokaryotes > Bacteria > Alphaproteobacteria > Phreatobacter)
Derived from the reference map by orthology, which does not show that the pathway is active here.
Only part of this genome's gene assignments is listed here.
Class: Metabolism > Carbohydrate metabolism

[Reactions]
* UDP-glucose <=> UDP-glucuronate. UDP-glucose + H2O + 2 NAD+ <=> UDP-glucuronate + 2 NADH + 2 H+ (R00286, EC 1.1.1.22). Catalysed by UDPglucose 6-dehydrogenase: E8L99_14345.
* D-Glucose 1-phosphate => UDP-glucose. UTP + D-Glucose 1-phosphate <=> Diphosphate + UDP-glucose (R00289, EC 2.7.7.9). Catalysed by UTP--glucose-1-phosphate uridylyltransferase: E8L99_02200.
* D-Glucuronate <=> D-Fructuronate (R01482, EC 5.3.1.12). Catalysed by glucuronate isomerase: uxaC (E8L99_07925).
* D-Fructuronate <=> D-Mannonate. D-Mannonate + NAD+ <=> D-Fructuronate + NADH + H+ (R02454, EC 1.1.1.57). Catalysed by fructuronate reductase: E8L99_07930.
* D-Galacturonate <=> D-Tagaturonate (R01983, EC 5.3.1.12). Catalysed by glucuronate isomerase: uxaC.
* D-Xylose => D-Xylonolactone. D-Xylose + NAD+ <=> D-Xylonolactone + NADH + H+ (R01429, EC 1.1.1.175). Catalysed by D-xylose 1-dehydrogenase: E8L99_19555.
* D-Xylonate <=> 2-Dehydro-3-deoxy-D-xylonate. D-Xylonate <=> 2-Dehydro-3-deoxy-D-xylonate + H2O (R02429, EC 4.2.1.82). Catalysed by xylonate dehydratase: E8L99_02285.
* 2,5-Dioxopentanoate => 2-Oxoglutarate. 2,5-Dioxopentanoate + NAD+ + H2O <=> 2-Oxoglutarate + NADH + H+ (R11768, EC 1.2.1.-). Catalysed by alpha-ketoglutaric semialdehyde dehydrogenase: E8L99_01795.
* 5-Dehydro-4-deoxy-D-glucuronate <=> (4S)-4,6-Dihydroxy-2,5-dioxohexanoate (R04383, EC 5.3.1.17). Catalysed by 4-deoxy-L-threo-5-hexosulose-uronate ketol-isomerase: kduI (E8L99_01835).
* 4-Deoxy-L-threo-hex-4-enopyranuronate <=> 5-Dehydro-4-deoxy-D-glucuronate (R13196, EC 4.2.99.25). Catalysed by unsaturated pyranuronate lyase: E8L99_00805, E8L99_01845.
* 2-Dehydro-3-deoxy-D-gluconate <=> (4S)-4,6-Dihydroxy-2,5-dioxohexanoate. 2-Dehydro-3-deoxy-D-gluconate + NAD+ <=> (4S)-4,6-Dihydroxy-2,5-dioxohexanoate + NADH + H+ (R01542, EC 1.1.1.127). Catalysed by 2-dehydro-3-deoxy-D-gluconate 5-dehydrogenase: kduD (E8L99_01840).
* D-Ribulose 5-phosphate <=> D-Xylulose 5-phosphate (R01529, EC 5.1.3.1). Catalysed by ribulose-phosphate 3-epimerase: E8L99_20675.
